Organism: Sorghum bicolor
Source: MapMan bin assignment (PLAZA 5.0)

Genes assigned to this bin (3):
- LOC8069806 (inorganic pyrophosphatase 1)
- LOC8085542 (inorganic pyrophosphatase 2)
- LOC8082203 (thiamine phosphate phosphatase-like protein)

MapMan bin: Lipid metabolism > glycerolipid biosynthesis > phosphatidylcholine > choline homeostasis > phosphocholine phosphatase
Identifier: 5.2.5.5.1
Parent bin: Lipid metabolism > glycerolipid biosynthesis > phosphatidylcholine > choline homeostasis
